Organism: Oryza alta
Source: MapMan bin assignment (PLAZA 5.0)

Genes assigned to this bin (2):
- GWHGAZTO045275
- GWHGAZTO092778

MapMan bin: Nucleotide metabolism > deoxynucleotides > salvage pathway > thymidylate kinase
Identifier: 6.3.2.3
Parent bin: Nucleotide metabolism > deoxynucleotides > salvage pathway
